Pantothenate and CoA biosynthesis in Fusobacterium hwasookii ChDC F206
Subsystem of 1307443.5 (emmamglass/Bacterial_Pathogens_GENRE_Database), a genome-scale metabolic model of Fusobacterium hwasookii ChDC F206. It holds 12 reactions and 11 genes.
The model file names no subsystems; reactions are grouped by the subsystem or pathway that their identifiers have in BiGG, VMH, KEGG or MetaCyc, so a group may be only a fragment of its pathway.
Gene identifiers with a prefix, such as fhw:RN87_01985, appear to be sequence matches in KEGG and can belong to other species.

1. Acetolactate Synthase, EC 2.2.1.6
   2 Pyruvate + H+ => ALCTT + CO2  (cytosol)
   Genes: fhw:RN87_01985 or fhw:RN87_01990

2. 2,3-Dihydroxy-3-Methylbutanoate:Nadp+ Oxidoreductase (Isomerizing), EC 1.1.1.86
   NADPH + H+ + ALCTT <=> NADP + 2,3-Dihydroxy-isovalerate  (cytosol)
   Genes: fhw:RN87_02020

3. 2,3-Dihydroxy-3-methylbutanoate hydro-lyase, EC 4.2.1.9
   2,3-Dihydroxy-isovalerate => H2O + 3-Methyl-2-oxobutanoate  (cytosol)
   Genes: fhw:RN87_01975

4. ATP:pantothenate 4'-phosphotransferase, EC 2.7.1.33, 2.7.1.34
   Pantetheine + ATP <=> Phosphopantetheine + ADP + H+  (cytosol)
   Genes: fhw:RN87_07075

5. Pantetheine-Phosphate Adenylyltransferase, EC 2.7.7.3
   Phosphopantetheine + ATP => PPi + Dephospho-CoA  (cytosol)
   Genes: fhw:RN87_11425

6. Dephospho-Coa Kinase, EC 2.7.1.24
   ATP + Dephospho-CoA => ADP + CoA + H+  (cytosol)
   Genes: fhw:RN87_03485

7. [Acyl-carrier-protein] 4'-pantetheine-phosphohydrolase, EC 3.1.4.14
   H2O + ACP <=> apo-ACP + 2 H+ + Phosphopantetheine  (cytosol)
   Genes: fhw:RN87_11155

8. CoA:apo-[acyl-carrier-protein] pantetheinephosphotransferase, EC 2.7.8.-, 2.7.8.7
   CoA + apo-ACP <=> Adenosine 3-5-bisphosphate + ACP  (cytosol)
   Genes: fhw:RN87_05055

9. ATP:pantothenate 4'-phosphotransferase, EC 2.7.1.33
   PAN + ATP <=> 4-phosphopantothenate + ADP + H+  (cytosol)
   Genes: fhw:RN87_07075

10. (R)-4'-Phosphopantothenate:L-Cysteine Ligase, EC 6.3.2.5
   4-phosphopantothenate + CTP + L-Cysteine => PPi + CMP + 2 H+ + (R)-4'-Phosphopantothenoyl-L-cysteine  (cytosol)
   Genes: fpl:Ferp_0141 or fhw:RN87_06445

11. ATP:pantothenate 4'-phosphotransferase, EC 2.7.1.33
   N-Pantothenoylcysteine + ATP <=> (R)-4'-Phosphopantothenoyl-L-cysteine + ADP + H+  (cytosol)
   Genes: fhw:RN87_07075

12. N-[(R)-4'-Phosphopantothenoyl]-L-cysteine carboxy-lyase, EC 4.1.1.36
   (R)-4'-Phosphopantothenoyl-L-cysteine + H+ => CO2 + Phosphopantetheine  (cytosol)
   Genes: fpl:Ferp_0141 or fhw:RN87_06445

Genes: fhw:RN87_05055, fhw:RN87_01985, fhw:RN87_01990, fhw:RN87_11425, fhw:RN87_07075, fhw:RN87_01975, fpl:Ferp_0141, fhw:RN87_06445, fhw:RN87_11155, fhw:RN87_02020, fhw:RN87_03485